L-tryptophan biosynthesis in Cuspidothrix issatschenkoi CHARLIE-1

Class: Amino-acid biosynthesis. Proteins placed by automatic annotation (unreviewed entries).

Sub-pathway: L-tryptophan from chorismate
Step 1 of 5: anthranilate synthase (EC 4.1.3.27). Genes: trpE (CUN59_09660, A0A2S6CV04)
  chorismate + L-glutamine = anthranilate + pyruvate + L-glutamate + H(+) [RHEA:21732]
Step 3 of 5: phosphoribosylanthranilate isomerase (EC 5.3.1.24). Genes: trpF (CUN59_02340, A0A2S6CYR0)
  N-(5-phospho-beta-D-ribosyl)anthranilate = 1-(2-carboxyphenylamino)-1-deoxy-D-ribulose 5-phosphate [RHEA:21540]
Step 4 of 5: indole-3-glycerol-phosphate synthase (EC 4.1.1.48). Genes: trpC (CUN59_10510, A0A2S6CUC2), CUN59_00600 (A0A2S6CZM6)
  1-(2-carboxyphenylamino)-1-deoxy-D-ribulose 5-phosphate + H(+) = (1S,2R)-1-C-(indol-3-yl)glycerol 3-phosphate + CO2 + H2O [RHEA:23476]
Step 5 of 5: tryptophan synthase (EC 4.2.1.20). Genes: trpB (CUN59_02110, A0A2S6CYU5), trpA (CUN59_01375, A0A2S6CZ79)
  (1S,2R)-1-C-(indol-3-yl)glycerol 3-phosphate + L-serine = D-glyceraldehyde 3-phosphate + L-tryptophan + H2O [RHEA:10532]
